L-valine biosynthesis in Faecalibacterium prausnitzii

Class: Amino-acid biosynthesis. Proteins placed by automatic annotation (unreviewed entries).

Sub-pathway: L-valine from pyruvate
Step 1 of 4: acetolactate synthase (EC 2.2.1.6). Genes: ilvB (FPPS064S07_01210, A0A564UB70), ilvH (FPPS064S07_01211, A0A564UBA0)
  2 pyruvate + H(+) = (2S)-2-acetolactate + CO2 [RHEA:25249]
Step 2 of 4: ketol-acid reductoisomerase (NADP(+)) (EC 1.1.1.86); ketol-acid reductoisomerase [NAD(P)(+)] (EC 1.1.1.383). Genes: ilvC (FPPS064S07_01212, A0A329TZJ0)
  (2R)-2,3-dihydroxy-3-methylbutanoate + NADP(+) = (2S)-2-acetolactate + NADPH + H(+) [RHEA:22068]
  (2R,3R)-2,3-dihydroxy-3-methylpentanoate + NADP(+) = (S)-2-ethyl-2-hydroxy-3-oxobutanoate + NADPH + H(+) [RHEA:13493]
Step 3 of 4: dihydroxy-acid dehydratase (EC 4.2.1.9). Genes: ilvD (FPPS064S07_01213, A0A564UB25)
  (2R)-2,3-dihydroxy-3-methylbutanoate = 3-methyl-2-oxobutanoate + H2O [RHEA:24809]
  (2R,3R)-2,3-dihydroxy-3-methylpentanoate = (S)-3-methyl-2-oxopentanoate + H2O [RHEA:27694]
Step 4 of 4: branched-chain-amino-acid transaminase (EC 2.6.1.42). Genes: ilvK (FPPS064S07_01826, A0A564US15)
  L-isoleucine + 2-oxoglutarate = (S)-3-methyl-2-oxopentanoate + L-glutamate [RHEA:24801]
  L-leucine + 2-oxoglutarate = 4-methyl-2-oxopentanoate + L-glutamate [RHEA:18321]
  L-valine + 2-oxoglutarate = 3-methyl-2-oxobutanoate + L-glutamate [RHEA:24813]
